Molybdopterin biosynthesis in Dasyornis broadbenti

Class: Cofactor biosynthesis. Proteins placed by automatic annotation (unreviewed entries).

Member: molybdopterin molybdotransferase (EC 2.10.1.1); molybdopterin adenylyltransferase (EC 2.7.7.75). Genes: Gphn (DASBRO_R11447, A0A7K6HWK6)
  adenylyl-molybdopterin + molybdate = Mo-molybdopterin + AMP + H(+) [RHEA:35047]
  molybdopterin + ATP + H(+) = adenylyl-molybdopterin + diphosphate [RHEA:31331]
Other members. Genes: Mocs1_0 (DASBRO_R08611, A0A7K6HDJ6)
